CDP-diacylglycerol biosynthesis in Ceraceosorus guamensis

Class: Phospholipid metabolism. Proteins placed by automatic annotation (unreviewed entries).

Sub-pathway: CDP-diacylglycerol from sn-glycerol 3-phosphate
Step 3 of 3: phosphatidate cytidylyltransferase (EC 2.7.7.41). Genes: IE81DRAFT_357144 (A0A316W8R2)
  a 1,2-diacyl-sn-glycero-3-phosphate + CTP + H(+) = a CDP-1,2-diacyl-sn-glycerol + diphosphate [RHEA:16229]

Not placed at a step:
Other members. Genes: IE81DRAFT_292150 (A0A316VUI7)
